Pyruvate fermentation to lactate in Mesomycoplasma neurolyticum

Class: Fermentation. Proteins placed by automatic annotation (unreviewed entries).

Sub-pathway: (S)-lactate from pyruvate
Step 1 of 1: L-lactate dehydrogenase (EC 1.1.1.27). Genes: ldh (NCTC10166_00093, A0A449A4I2)
  (S)-lactate + NAD(+) = pyruvate + NADH + H(+) [RHEA:23444]
